glycine cleavage

Organism: Kalanchoe laxiflora
Source: KlaxifloraCyc enzyme list, placed on PMN pathways by enzyme name (computationally predicted pathway/genome database)

Steps:
1. glycine + a [glycine-cleavage complex H protein] N6-[(R)-lipoyl]-L-lysine + H+ <=> a [glycine-cleavage complex H protein] N6-aminomethyldihydrolipoyl-L-lysine + CO2 (EC 1.4.4.2; GCVP-RXN)
   enzyme: glycine decarboxylase, encoded by Kalax.0436s0008, Kalax.0366s0033, Kalax.0233s0037, Kalax.0461s0005, Kalax.0012s0196, Kalax.0008s0032, Kalax.0788s0002
   follows step 3
2. a [glycine-cleavage complex H protein] N6-aminomethyldihydrolipoyl-L-lysine + a tetrahydrofolate <=> a [glycine-cleavage complex H protein] N6-dihydrolipoyl-L-lysine + a 5,10-methylenetetrahydrofolate + ammonium (EC 2.1.2.10; GCVT-RXN)
   enzyme: aminomethyltransferase, encoded by Kalax.0436s0008, Kalax.1259s0003, Kalax.0366s0033, Kalax.0110s0075, Kalax.0393s0028, Kalax.0179s0061, Kalax.0008s0032, Kalax.0788s0002, Kalax.0249s0042
3. a [glycine-cleavage complex H protein] N6-dihydrolipoyl-L-lysine + NAD+ <=> a [glycine-cleavage complex H protein] N6-[(R)-lipoyl]-L-lysine + NADH + H+ (EC 1.8.1.4; RXN-8629)
   enzyme: H-Gcv-protein-(dihydrolipoyl)lysine:NAD+ oxidoreductase, encoded by Kalax.0436s0008, Kalax.0366s0033, Kalax.0008s0032, Kalax.0788s0002

Genes (12): Kalax.0436s0008, Kalax.0366s0033, Kalax.0233s0037, Kalax.0461s0005, Kalax.0012s0196, Kalax.0008s0032, Kalax.0788s0002, Kalax.1259s0003, Kalax.0110s0075, Kalax.0393s0028, Kalax.0179s0061, Kalax.0249s0042

Identifier: GLYCLEAV-PWY
Synonyms: glycine cleavage system; glycine decarboxylase complex; gcv system; glycine cleavage complex
Pathway class: Glycine Degradation
Evidence in the reference record: experimental

Summary (from the reference record of this pathway):
General Background 2-oxo acid dehydrogenase complexes convert 2-oxo acids to the corresponding acyl-CoA derivatives and produce NADH and CO2 in an irreversible reaction. Five members of this family are known at present, including the pyruvate dehydrogenase complex (PDHC), the 2-oxoglutarate dehydrogenase complex (OGDHC), the branched-chain α-keto acid dehydrogenase complex (BCDHC), the glycine cleavage complex (GDHC - this pathway), and the acetoin dehydrogenase complex (ADHC). They all function at strategic points in (usually aerobic) catabolic pathways and are subject to stringent control [PMID 9655933]. With the exception of GDHC, the 2-oxo acid dehydrogenase complexes share a common structure. They consist of three main components, namely a 2-oxo acid dehydrogenase (E1), a dihydrolipoamide acyltransferase (E2), and dihydrolipoamide dehydrogenase (E3). In Gram-positive bacteria and mitochondria, the E1 component is a heterodimer composed of two subunits, while in Gram-negative bacteria it is made of a single type of subunit. In all cases described so far, many copies of each subunit assemble to form the full complex. For example, the Escherichia coli K-12 pyruvate dehydrogenase comprises 24, 24, and 12 units of the E1, E2, and E3 components, respectively. The core of the complex is made of either 24 (Gram-negative bacteria) or 60 (mitochondria) E2 units, which contain the lipoyl active site in the form of lipoyllysine, as well as binding sites for the other two subunits. E1, which contains a thiamine diphosphate cofactor, catalyzes the binding of the 2-oxo acid to the lipoyl group of E2, which then transfers an acyl group (the nature of the acyl group depends on the particular enzyme) to coenzyme A, forming an acyl-CoA. During this transfer, the lipoyl group is reduced to dihydrolipoyl. E3 then transfers the protons to NAD, forming NADH and restoring the dihydrolipoyllysine group back to lipoyllysine. Cryoelectron microscopy of PDHC from Geobacillus stearothermophilus [PMID 12411477] and ox kidney [PMID 11752427] has revealed that the E2 inner core is surrounded by an outer shell of E1 and E3 components, with the lipoyl domains confined to the annular space between them where they must make successive journeys between the three types of active sites (E1-E3), which are physically far apart [PMID 12795594]. About This Pathway In eukaryotes the mitochondrial glycine cleavage complex (glycine decarboxylase complex) is a loosely-associated multienzyme complex that catalyzes the oxidative cleavage of glycine to carbon dioxide, ammonia, and a methylene group, in a multistep reaction (in [PMID 15791207]). The methylene group, carried by 5,10-methylenetetrahydropteroyl mono-L-glutamate, enters cellular one-carbon metabolism. In mammals, it is the primary pathway for glycine catabolism [PMID 6402507]. The glycine cleavage complex is composed of four different proteins: the P-protein (EC 1.4.4.2, glycine dehydrogenase (aminomethyl-transferring)); the T-protein (EC 2.1.2.10, aminomethyltransferase); the L-protein (EC 1.8.1.4, dihydrolipoyl dehydrogenase); and the H-protein (lipoyl-carrier protein, a non-enzyme that contains a lipoyl group that interacts successively with the three other components of the complex during the enzymatic reactions. The L-protein (also known as the E3 component) also participates in the pyruvate decarboxylation to acetyl CoA, the 2-oxoglutarate decarboxylation to succinyl-CoA, and the 2-oxoisovalerate decarboxylation to isobutanoyl-CoA multienzyme systems. In plants, this complex is known as the glycine decarboxylase complex and functions in photorespiration. Its components from the mitochondria of Pisum sativum (pea) leaf have been extensively studied [PMID 3080433] and reviewed in [PMID 11286922]. In vertebrates, the components of the glycine cleavage complex from Gallus gallus (chicken) have been well studied [PMID 1993704, 1526969, 1993703]. The glycine cleavage complex is also present in bacteria as shown here for the Escherichia coli glycine cleavage system [PMID 11495998]. In addition, components of the glycine cleavage complex have been characterized in archaea including the T-protein from Pyrococcus horikoshii [PMID 15272174] and the L-protein from halophilic archaebacteria [PMID 6426463, 8655478] (although the role of the L-protein in glycine metabolism in halophiles is unclear [PMID 8655478]). In yeast, studies have been done on the regulation of genes encoding components of the glycine cleavage complex [PMID 12702322]. In humans, non-ketotic hyperglycinemia results from deficiency-causing mutations in the genes encoding P-protein, or T-protein. This autosomal recessively inherited disorder results in accumulation of large amounts of glycine in body fluids such as plasma and cerebrospinal fluid, causing severe neurological symptoms [PMID 16450403] and in [PMID 16051266]. Mutations in gene DLD that encodes L-protein can result in lipoamide dehydrogenase deficiency, a disease with multiple physiological symptoms and significant morbidity [PMID 9934985]. Crystal structures of the components of the glycine cleavage complex have been determined from plant, animal, and bacterial sources. References include: P-protein [PMID 15791207], T-protein [PMID 15272174, 16051266], L-protein [PMID 10806386], and H-protein [PMID 10806386]. The reactions of the glycine cleavage complex are reversible, and also provide a route for glycine biosynthesis (see MetaCyc pathway glycine biosynthesis II).
